Organism: Rhizopus stolonifer. Proteins placed by automatic annotation (unreviewed entries).

Sub-pathway: sn-glycerol 3-phosphate from glycerol
Step 1 of 1: glycerol kinase (EC 2.7.1.30). Genes: CU098_005847 (A0A367JU26)
  glycerol + ATP = sn-glycerol 3-phosphate + ADP + H(+) [RHEA:21644]

Not placed at a step:
Other members. Genes: GUT1_2 (CU098_005869, A0A367IVA9), GUT1_1 (CU098_004210, A0A367J4Q4), GUT1_6 (CU098_011790, A0A367KN77), GUT1_5 (CU098_011676, A0A367KV54), GUT1_3 (CU098_006908, A0A367KWD1)

Pathway: glycerol degradation via glycerol kinase pathway (polyol metabolism) in Rhizopus stolonifer.
